Organism: Glycine max
Source: MapMan bin assignment (PLAZA 5.0)

Genes assigned to this bin (2):
- LOC100816517 (ATPase GET3A)
- LOC100788968 (ATPase GET3A)

MapMan bin: Protein translocation > endoplasmic reticulum > GET post-translational insertion system > component GET3
Identifier: 23.3.2.1
Parent bin: Protein translocation > endoplasmic reticulum > GET post-translational insertion system
